A KEGG organism pathway
Organism: Thermoanaerobacter mathranii (Prokaryotes > Bacteria > Clostridia > Thermoanaerobacter)
Genes are placed on KEGG's reference pathway by orthology. The organism may not use every step.

Reactions:
- D-Glucose 1-phosphate <=> D-Glucose 6-phosphate (R08639, EC 5.4.2.2). Catalysed by phosphomannomutase / phosphoglucomutase: Tmath_0765.
- D-Glucose => D-Glucose 6-phosphate. ATP + D-Glucose <=> ADP + D-Glucose 6-phosphate (R00299, EC 2.7.1.2). Catalysed by glucokinase: Tmath_0139, Tmath_1742.

Compounds on the reference map, across all species:
D-Glucose; D-Glucose 6-phosphate; D-Glucose 1-phosphate; myo-Inositol; Streptomycin; dTDP-4-dehydro-beta-L-rhamnose; 2,4,6/3,5-Pentahydroxycyclohexanone; dTDP-glucose; Streptidine 6-phosphate; Streptomycin 6-phosphate; 1-Amino-1-deoxy-scyllo-inositol; Dihydrostreptomycin 6-phosphate; 1-Amino-1-deoxy-scyllo-inositol 4-phosphate; 1-Guanidino-1-deoxy-scyllo-inositol 4-phosphate; 1D-1-Guanidino-3-amino-1,3-dideoxy-scyllo-inositol; dTDP-L-rhamnose; dTDP-L-dihydrostreptose; 1D-myo-Inositol 3-phosphate; 1-Guanidino-1-deoxy-scyllo-inositol; 1D-1-Guanidino-1-deoxy-3-dehydro-scyllo-inositol; O-(1->4)-alpha-L-Dihydrostreptosyl-streptidine 6-phosphate; NDP-N-methyl-L-glucosamine; N1-Amidinostreptamine 6-phosphate; dTDP-4-oxo-6-deoxy-D-glucose

This pathway is Streptomycin biosynthesis - Thermoanaerobacter mathranii.
KEGG pathway tmt00521
Class: Metabolism > Biosynthesis of other secondary metabolites

Streptomycin is an aminocyclitol-aminoglycoside antibiotic produced by Streptomyces griseus. Streptomycin consists of aminocyclitol (streptidine), 6-deoxyhexose (streptose), and N-methyl-L-glucosamine moieties, which are formed by independent biosynthetic pathways. All of the moieties are derived from D-glucose. The streptidine moiety is synthesized via myo-inositol, which is then oxidized at C-1 and transaminated to give scyllo-inosamine. After phosphorylation, the compound is transamidinated by arginine. The same procedure is repeated at the C-3 position. The streptose moiety is made from D-glucose via a dTDP-glucose pathway. The exact biosynthetic route for the N-methyl-L-glucosamine moiety is unknown, though the biosynthetic gene cluster have been proposed.

Drugs:
- Streptomycin (INN)
